Organism: Rhizomicrobium palustre. Proteins placed by automatic annotation (unreviewed entries).

Member: trehalose-phosphatase (EC 3.1.3.12). Genes: FHS83_003180 (A0A846N3S2)
  alpha,alpha-trehalose 6-phosphate + H2O = alpha,alpha-trehalose + phosphate [RHEA:23420]
Other members. Genes: FHS83_002528 (A0A846N285)

Pathway: trehalose biosynthesis (glycan biosynthesis) in Rhizomicrobium palustre.
